EMBL GEMs Bacillus solani FJAT 18043: Anaplerotic Reactions
Organism: Bacillus solani FJAT 18043
5 reactions and 6 genes.
The model file names no subsystems; reactions are grouped by the subsystem or pathway that their identifiers have in BiGG, VMH, KEGG or MetaCyc, so a group may be only a fragment of its pathway.

- Isocitrate => Glyoxylate + Succinate in the cytosol. Isocitrate lyase (EC 4.1.3.1), encoded by WP_056682331.1.
- Acetyl-CoA + Glyoxylate + H2O => CoA + H+ + L-Malate in the cytosol. Malate synthase (EC 2.3.3.9), encoded by WP_056685179.1.
- L-Malate + NADP+ => CO2 + NADPH + Pyruvate in the cytosol. Malic enzyme (NADP) (EC 1.1.1.40), encoded by WP_053477287.1.
- H2O + Diphosphate => H+ + 2 Phosphate in the cytosol. Inorganic diphosphatase (EC 3.6.1.1), encoded by WP_053477293.1 or WP_053479267.1.
- ATP + Oxaloacetate => ADP + CO2 + Phosphoenolpyruvate in the cytosol. Phosphoenolpyruvate carboxykinase (EC 4.1.1.49), encoded by WP_053477404.1.